L-tryptophan biosynthesis in Desulfobacula phenolica

Class: Amino-acid biosynthesis. Proteins placed by automatic annotation (unreviewed entries).

Sub-pathway: L-tryptophan from chorismate
Step 1 of 5: anthranilate synthase (EC 4.1.3.27). Genes: trpE (SAMN04487931_103339, A0A1H2EU98)
  chorismate + L-glutamine = anthranilate + pyruvate + L-glutamate + H(+) [RHEA:21732]
Step 2 of 5: anthranilate phosphoribosyltransferase (EC 2.4.2.18). Genes: trpD (SAMN04487931_103337, A0A1H2EU53)
  N-(5-phospho-beta-D-ribosyl)anthranilate + diphosphate = 5-phospho-alpha-D-ribose 1-diphosphate + anthranilate [RHEA:11768]
Step 3 of 5: phosphoribosylanthranilate isomerase (EC 5.3.1.24). Genes: trpF (SAMN04487931_103335, A0A1H2ESR5)
  N-(5-phospho-beta-D-ribosyl)anthranilate = 1-(2-carboxyphenylamino)-1-deoxy-D-ribulose 5-phosphate [RHEA:21540]
Step 4 of 5: indole-3-glycerol-phosphate synthase (EC 4.1.1.48). Genes: SAMN04487931_103336 (A0A1H2ET31)
  1-(2-carboxyphenylamino)-1-deoxy-D-ribulose 5-phosphate + H(+) = (1S,2R)-1-C-(indol-3-yl)glycerol 3-phosphate + CO2 + H2O [RHEA:23476]
Step 5 of 5: tryptophan synthase (EC 4.2.1.20). Genes: trpB (SAMN04487931_11134, A0A1H2J8V6), trpB (SAMN04487931_11289, A0A1H2JH39), trpA (SAMN04487931_11290, A0A1H2JHZ3)
  (1S,2R)-1-C-(indol-3-yl)glycerol 3-phosphate + L-serine = D-glyceraldehyde 3-phosphate + L-tryptophan + H2O [RHEA:10532]
